Organism: Athene cunicularia. Proteins placed by automatic annotation (unreviewed entries).

Member: glycogen(starch) synthase (EC 2.4.1.11). Genes: GYS2 (A0A663MS65)
  [(1->4)-alpha-D-glucosyl](n) + UDP-alpha-D-glucose = [(1->4)-alpha-D-glucosyl](n+1) + UDP + H(+) [RHEA:18549]
Member: UTP--glucose-1-phosphate uridylyltransferase (EC 2.7.7.9). Genes: UGP2 (A0A663N4Z1)
  alpha-D-glucose 1-phosphate + UTP + H(+) = UDP-alpha-D-glucose + diphosphate [RHEA:19889]

Pathway: glycogen biosynthesis (glycan biosynthesis) in Athene cunicularia.
